# ABC transporters - Paenibacillus nuruki
KEGG pathway pnk02010
Organism: Paenibacillus nuruki (Prokaryotes > Bacteria > Bacilli > Paenibacillus)
Genes are placed on KEGG's reference pathway by orthology. The organism may not use every step.
Class: Environmental Information Processing > Membrane transport

The ATP-binding cassette (ABC) transporters form one of the largest known protein families, and are widespread in bacteria, archaea, and eukaryotes. They couple ATP hydrolysis to active transport of a wide variety of substrates such as ions, sugars, lipids, sterols, peptides, proteins, and drugs. The structure of a prokaryotic ABC transporter usually consists of three components; typically two integral membrane proteins each having six transmembrane segments, two peripheral proteins that bind and hydrolyze ATP, and a periplasmic (or lipoprotein) substrate-binding protein. Many of the genes for the three components form operons as in fact observed in many bacterial and archaeal genomes. On the other hand, in a typical eukaryotic ABC transporter, the membrane spanning protein and the ATP-binding protein are fused, forming a multi-domain protein with the membrane-spanning domain (MSD) and the nucleotide-binding domain (NBD).

[Interactions and regulation (reference wiring, genes placed by orthology)]
Sulfate/Thiosulfate is linked to the complex of AASFL403_13210 [cysA] + cysW + cysT (relation type not given).
Orthophosphate is linked to the complex of pstB + pstA + pstC + AASFL403_21100 [pstS] (relation type not given).
L-Glutamine is linked to the complex of AASFL403_15730 [glnQ] + AASFL403_15725 [glnH] (relation type not given).
Orthophosphoric monoester is linked to the complex of metN/phnC + phnE + AASFL403_10755 [phnD] (relation type not given).
Lipopolysaccharide is linked to AASFL403_22120 [wzm] (relation type not given).
Teichoic acid is linked to tagH (relation type not given).
L-Aspartate/L-Glutamate/L-Glutamine is linked to the complex of AASFL403_13190 [peb1A] + AASFL403_13180 [peb1B]/AASFL403_13185 [peb1B] + ehuA (relation type not given).
Spermidine/Putrescine is linked to the complex of potA + AASFL403_20035 [potB] + AASFL403_20040 [potC] + AASFL403_20045 [potD] (relation type not given).
Fe3+ is linked to the complex of AASFL403_09645 [afuC]/AASFL403_12380 [afuC] + mdxF + AASFL403_12385 [afuA] (relation type not given).
Molybdate is linked to the complex of modB + modA (relation type not given).
L-Cystine is linked to the complex of mglA + yecS/AASFL403_02635 [tcyB] + fliY/AASFL403_02630 [tcyA] (relation type not given).
L-Cystine is linked to the complex of ettA + AASFL403_08360 [tcyM] + AASFL403_08365 [tcyL] + tcyJ (relation type not given).
L-Arginine/L-Lysine/L-Histidine is linked to the complex of AASFL403_06425 [artQ] + AASFL403_06430 [artR] (relation type not given).
Maltose/Maltodextrin is linked to AASFL403_18325 [msmX] (relation type not given).
Betaine/Choline/L-Proline is linked to the complex of AASFL403_13520 [proV] + AASFL403_13525 [proW] + AASFL403_13530 [proX] (relation type not given).
Betaine/Choline/L-Proline is linked to the complex of ecfA1/ecfA + AASFL403_08235 [opuC]/AASFL403_07295 [opuBD] + AASFL403_07290 [opuC]/AASFL403_08235 [opuC] (relation type not given).
Galactose oligosaccharide/Cyclomaltodextrin/Maltodextrin is linked to the complex of AASFL403_18325 [msmX] + AASFL403_08765 [ganQ] + mdxF + AASFL403_08775 [cycB] (relation type not given).
L-Valine/L-Leucine/L-Isoleucine is linked to the complex of AASFL403_01370 [livF] + metN + braE + braD + AASFL403_01350 [livK] (relation type not given).
Melibiose/Raffinose/Isomaltotriose is linked to the complex of AASFL403_18325 [msmX] + amyC group (amyC, yurM, AASFL403_08400 [msmG], AASFL403_14720 [msmG], AASFL403_20060 [msmG], AASFL403_20505 [msmG], AASFL403_20555 [msmG]) + yurN group (yurN, yesP, msmF, AASFL403_06390 [msmF], AASFL403_14715 [msmF], AASFL403_20055 [msmF], AASFL403_20500 [msmF], AASFL403_20550 [msmF]) + yurO group (yurO, AASFL403_03825 [msmE], AASFL403_06405 [msmE], AASFL403_14710 [msmE], AASFL403_20050 [msmE], AASFL403_20545 [msmE]) (relation type not given).
Lactose/L-Arabinose is linked to the complex of lacG + lacF + AASFL403_17905 [lacE] (relation type not given).
Mannitol/D-Sorbitol is linked to AASFL403_18325 [msmX] (relation type not given).
D-Methionine is linked to the complex of macB/lolD + AASFL403_01060 [metI]/AASFL403_14990 [metI] + AASFL403_01065 [metQ]/AASFL403_14985 [metQ] (relation type not given).
Sucrose/Maltose/alpha,alpha-Trehalose is linked to the complex of aglE + AASFL403_18325 [msmX] + aglG + aglF (relation type not given).
Aldotetraouronic acid is linked to the complex of ugpE group (ugpE, lplC, ytcP, AASFL403_00305 [lplC], AASFL403_09000 [lplC], AASFL403_14115 [lplC], AASFL403_16455 [lplC]) + lplB + lipO group (lipO, AASFL403_00310 [lplA], AASFL403_03860 [lplA], AASFL403_09010 [lplA], AASFL403_13990 [lplA], AASFL403_14035 [lplA], AASFL403_14110 [lplA], AASFL403_16460 [lplA], AASFL403_20380 [lplA], AASFL403_22255 [lplA]) (relation type not given).
Oligopeptide is linked to the complex of nikD + oppC + oppB + dppE/AASFL403_17615 [oppA] (relation type not given).
N-Acetyl-D-glucosamine is linked to the complex of araQ + AASFL403_00115 [ngcF] + AASFL403_00120 [ngcE] (relation type not given).
Nickel(2+) is linked to the complex of cydD/nikE + AASFL403_06970 [nikD] + dppC/nikC + dppB/nikB + nikA (relation type not given).
Cellobiose is linked to AASFL403_18325 [msmX] (relation type not given).
Chitobiose is linked to the complex of yurM + araP + oleD (relation type not given).
alpha-1,5-L-Arabinobiose/alpha-1,5-L-Arabinotriose/alpha-1,5-L-Arabinotetraose is linked to AASFL403_18325 [msmX] (relation type not given).
Chitobiose is linked to AASFL403_18325 [msmX] (relation type not given).
Fe(III)dicitrate is linked to the complex of yfmC + AASFL403_15590 [fecC] + fhuG (relation type not given).
Xylobiose is linked to AASFL403_05595 [bxlE] (relation type not given).
Coelichelin/Fe-enterobactin is linked to the complex of AASFL403_19175 [fagD] + AASFL403_19170 [fepD] + AASFL403_19160 [fepC] + AASFL403_19165 [fepG] (relation type not given).
D-Glucose/D-Mannose is linked to AASFL403_18325 [msmX] (relation type not given).
Adenosine/Inosine/Uridine is linked to the complex of yufN/AASFL403_02770 [bmpA]/AASFL403_14285 [bmpA] + AASFL403_12755 [nupC]/AASFL403_14270 [nupC] + ccmA/AASFL403_14280 [nupA] + yufP/AASFL403_12760 [nupB] (relation type not given).
Zinc cation is linked to the complex of AASFL403_09370 [znuC] + znuB + AASFL403_09360 [znuA] (relation type not given).
Zinc cation/Manganese/Fe2+ is linked to the complex of sitB + troD + mntC + troA (relation type not given).
AI-2/D-Ribose/D-Xylose is linked to the complex of ccmA + rbsC + rbsB/AASFL403_00130 [rbsB]/AASFL403_14230 [rbsB] (relation type not given).
Biotin is linked to AASFL403_16425 [bioY] (relation type not given).
Biotin is linked to the complex of ecfT/ykoC + hmuV + AASFL403_16425 [bioY] + znuC (relation type not given).
sn-Glycerol 3-phosphate is linked to the complex of AASFL403_07090 [ugpE] + ugpA + ugpB (relation type not given).
myo-Inositol is linked to AASFL403_05160 [inositol transport system substrate-binding protein] (relation type not given).

[Genes]
AASFL403_13205: Sulfate-binding protein [K23163]
cysT (AASFL403_13220): sulfate ABC transporter permease subunit CysT [K02046]
cysW (AASFL403_13215): Sulfate transport system permease protein CysW [K02047]
AASFL403_13210: Sulfate-transporting ATPase [K02045; EC 7.3.2.3]
modA (AASFL403_05400): molybdate ABC transporter substrate-binding protein [K02020]
modB (AASFL403_05395): molybdate ABC transporter permease subunit [K02018]
AASFL403_12385: ABC transporter substrate-binding protein [K02012]
mdxF (AASFL403_12390): Maltodextrin transport system permease protein MdxF [K02011]
AASFL403_09645: Polar-amino-acid-transporting ATPase [K02010; EC 7.2.2.7]
AASFL403_12380: Glycerol-3-phosphate-transporting ATPase [K02010; EC 7.2.2.7]
AASFL403_20045: Putrescine-binding periplasmic protein [K11069]
AASFL403_20040: Spermidine/putrescine transport system permease protein [K11070]
AASFL403_20035: Spermidine/putrescine ABC transporter permease [K11071]
potA (AASFL403_20030): Spermidine/putrescine import ATP-binding protein PotA [K11072; EC 7.6.2.11]
AASFL403_13530: Glycine betaine-binding protein OpuAC [K02002]
AASFL403_13525: Glycine betaine transport system permease protein OpuAB [K02001]
AASFL403_13520: Quaternary-amine-transporting ATPase [K02000; EC 7.6.2.9]
AASFL403_07290: Carnitine transport binding protein OpuCC [K05845]
AASFL403_08235: Glycine betaine uptake system permease protein [K05845, K05846]
AASFL403_07295: Glycine betaine transport system permease protein OpuAB [K05846]
ecfA1 (AASFL403_07300): Energy-coupling factor transporter ATP-binding protein EcfA1 [K05847; EC 7.6.2.9]
ecfA (AASFL403_08240): Energy-coupling factor transporter ATP-binding protein EcfA [K05847; EC 7.6.2.9]
AASFL403_18325: Glycerol-3-phosphate ABC transporter ATP-binding protein [K10112; EC 7.5.2.-]
AASFL403_08775: Maltodextrin-binding protein [K15770]
mdxF (AASFL403_08770): Maltodextrin transport system permease protein MdxF [K15771]
AASFL403_08765: Sugar ABC transporter permease [K15772]
AASFL403_03825: ABC transporter substrate-binding protein [K10117]
AASFL403_06405: Sugar ABC transporter substrate-binding protein [K10117]
yurO (AASFL403_08410): Putative ABC transporter extracellular-binding protein YurO [K10117]
AASFL403_14710: Multiple sugar-binding protein [K10117]
AASFL403_20050: Extracellular solute-binding protein [K10117]
AASFL403_20545: Maltodextrin-binding protein [K10117]
yurN (AASFL403_03830): Putative ABC transporter permease protein YurN [K10118]
yesP (AASFL403_05600): Putative ABC transporter permease protein YesP [K10118]
AASFL403_06390: Sugar ABC transporter permease [K10118]
msmF (AASFL403_08405): Multiple sugar-binding transport system permease protein MsmF [K10118]
AASFL403_14715: Sugar ABC transporter permease [K10118]
AASFL403_20055: ABC transporter permease [K10118]
AASFL403_20500: ABC transporter permease [K10118]
AASFL403_20550: Sugar ABC transporter permease [K10118]
amyC (AASFL403_03835): Putative ABC transporter permease protein AmyC [K10119]
yurM (AASFL403_05605): Putative ABC transporter permease protein YurM [K10119]
amyC (AASFL403_06385): Putative starch degradation products transport system permease protein AmyC [K10119]
AASFL403_08400: Carbohydrate ABC transporter permease [K10119]
AASFL403_14720: Carbohydrate ABC transporter permease [K10119]
AASFL403_20060: Carbohydrate ABC transporter permease [K10119]
AASFL403_20505: Sugar ABC transporter permease [K10119]
AASFL403_20555: ABC transporter permease [K10119]
AASFL403_17905: Lactose-binding protein [K10188]
lacF (AASFL403_17900): Lactose transport system permease protein LacF [K10189]
lacG (AASFL403_17895): Lactose transport system permease protein LacG [K10190]
aglE (AASFL403_19875): Alpha-glucosides-binding periplasmic protein AglE [K10232]
aglF (AASFL403_19880): Alpha-glucoside transport system permease protein AglF [K10233]
aglG (AASFL403_19885): Alpha-glucoside transport system permease protein AglG [K10234]
AASFL403_00310: ABC transporter substrate-binding protein [K17318]
lipO (AASFL403_02395): Lipoprotein LipO [K17318]
lipO (AASFL403_02400): Lipoprotein LipO [K17318]
AASFL403_03860: ABC transporter substrate-binding protein [K17318]
AASFL403_09010: Sugar ABC transporter [K17318]
AASFL403_13990: DUF3502 domain-containing protein [K17318]
AASFL403_14035: DUF3502 domain-containing protein [K17318]
AASFL403_14110: ABC transporter substrate-binding protein [K17318]
lipO (AASFL403_14300): Lipoprotein LipO [K17318]
AASFL403_16460: DUF3502 domain-containing protein [K17318]
AASFL403_20380: ABC transporter substrate-binding protein [K17318]
AASFL403_22255: ABC transporter substrate-binding protein [K17318]
lplB (AASFL403_00300): Protein LplB [K17319]
lplB (AASFL403_03850): Protein LplB [K17319]
lplB (AASFL403_08285): Protein LplB [K17319]
lplB (AASFL403_09005): Protein lplB [K17319]
lplB (AASFL403_14000): Protein LplB [K17319]
lplB (AASFL403_14120): Protein LplB [K17319]
lplB (AASFL403_14310): Protein LplB [K17319]
lplB (AASFL403_16450): Protein LplB [K17319]
lplB (AASFL403_20385): Protein LplB [K17319]
lplB (AASFL403_22245): Protein LplB [K17319]
AASFL403_00305: Sugar ABC transporter permease [K17320]
ugpE (AASFL403_03855): ABC-type glycerol-3-phosphate transport system, permease component [K17320]
lplC (AASFL403_08290): Protein LplC [K17320]
AASFL403_09000: ABC transporter permease [K17320]
lplC (AASFL403_13995): Protein LplC [K17320]
AASFL403_14115: ABC transporter permease [K17320]
lplC (AASFL403_14305): Protein LplC [K17320]
AASFL403_16455: Sugar ABC transporter permease [K17320]
lplC (AASFL403_20390): Protein LplC [K17320]
ytcP (AASFL403_22250): Putative ABC transporter permease protein YtcP [K17320]
AASFL403_00120: ABC transporter substrate-binding protein [K10200]
AASFL403_00115: Sugar ABC transporter permease [K10201]
araQ (AASFL403_00110): L-arabinose transport system permease protein AraQ [K10202]
oleD (AASFL403_20435): Putative lipoprotein in oleD 5'region [K17244]
araP (AASFL403_20440): L-arabinose transport system permease protein AraP [K17245]
yurM (AASFL403_20445): Putative ABC transporter permease protein YurM [K17246]
AASFL403_05595: ABC transporter substrate-binding protein [K17326]
chvE (AASFL403_14135): sugar ABC transporter substrate-binding protein [K10546]
gguB (AASFL403_14125): sugar ABC transporter permease [K10547]
gguA (AASFL403_14130): sugar ABC transporter ATP-binding protein [K10548; EC 7.5.2.-]
AASFL403_02770: BMP family ABC transporter substrate-binding protein [K07335]
yufN (AASFL403_12770): Putative lipoprotein YufN [K07335]
AASFL403_14285: CD4+ T-cell-stimulating antigen [K07335]
AASFL403_12760: ABC transporter permease [K23535]
yufP (AASFL403_14275): Putative ABC transporter permease protein YufP [K23535]
AASFL403_12755: ABC transporter permease [K23536]
AASFL403_14270: Putative glucose ABC transporter permease protein TsgC13 [K23536]
ccmA (AASFL403_12765): heme ABC exporter ATP-binding protein CcmA [K23537]
AASFL403_14280: Monosaccharide-transporting ATPase [K23537]
AASFL403_00130: Peripla-BP-4 domain-containing protein [K10439]
rbsB (AASFL403_06555): ribose ABC transporter substrate-binding protein RbsB [K10439]
AASFL403_14230: Peripla-BP-4 domain-containing protein [K10439]
rbsC (AASFL403_06550): Ribose ABC transporter permease [K10440]
ccmA (AASFL403_06545): heme ABC exporter ATP-binding protein CcmA [K10441; EC 7.5.2.7]
rbsD (AASFL403_06540): D-ribose pyranase [K06726; EC 5.4.99.62]
AASFL403_05160: Rhizopine-binding protein [K17213]
ugpB (AASFL403_07085): sn-glycerol-3-phosphate-binding periplasmic protein UgpB [K05813]
ugpA (AASFL403_07095): sn-glycerol-3-phosphate transport system permease protein UgpA [K05814]
AASFL403_07090: sn-glycerol-3-phosphate transport system permease protein [K05815]
AASFL403_21100: Phosphate-binding protein [K02040]
pstC (AASFL403_21095): phosphate ABC transporter permease subunit PstC [K02037]
pstA (AASFL403_21090): phosphate ABC transporter permease PstA [K02038]
pstB (AASFL403_11540): phosphate ABC transporter ATP-binding protein PstB [K02036; EC 7.3.2.1]
pstB (AASFL403_21085): phosphate ABC transporter ATP-binding protein PstB [K02036; EC 7.3.2.1]
AASFL403_10755: Phosphate/phosphite/phosphonate ABC transporter substrate-binding protein [K02044]
phnE (AASFL403_10765): phosphonate ABC transporter, permease protein PhnE [K02042]
phnE (AASFL403_10770): phosphonate ABC transporter, permease protein PhnE [K02042]
metN (AASFL403_06295): Methionine import ATP-binding protein MetN [K02041; EC 7.3.2.2]
phnC (AASFL403_10760): phosphonate ABC transporter ATP-binding protein [K02041; EC 7.3.2.2]
AASFL403_15725: Histidine-binding periplasmic protein [K10036, K10037]
AASFL403_15730: Monosaccharide-transporting ATPase [K10038; EC 7.4.2.1]
AASFL403_13190: Amino acid ABC transporter substrate-binding protein [K10039]
AASFL403_13180: Amino acid ABC transporter permease [K10040]
AASFL403_13185: Amino acid ABC transporter permease [K10040]
ehuA (AASFL403_13195): Glutamine transport ATP-binding protein GlnQ [K10041; EC 7.4.2.1]
AASFL403_02630: Amino acid ABC transporter substrate-binding protein [K02424]
fliY (AASFL403_17490): L-cystine-binding protein FliY [K02424]
AASFL403_02635: Cysteine ABC transporter permease [K10009]
yecS (AASFL403_17485): L-cystine transport system permease protein YecS [K10009]
mglA (AASFL403_17480): Galactose/methyl galactoside import ATP-binding protein MglA [K10010; EC 7.4.2.1]
tcyJ (AASFL403_08370): L-cystine-binding protein TcyJ [K16957]
AASFL403_08365: Arginine ABC transporter permease protein [K16958]
AASFL403_08360: Amino acid ABC transporter permease [K16959]
ettA (AASFL403_08355): Energy-dependent translational throttle protein EttA [K16960; EC 7.4.2.1]
AASFL403_06425: Putative ABC transporter arginine-binding protein [K17077, K23059]
AASFL403_06430: Monosaccharide-transporting ATPase [K23060; EC 7.4.2.1]
AASFL403_01350: Leu/Ile/Val-binding protein like protein [K01999]
braD (AASFL403_01355): High-affinity branched-chain amino acid transport system permease protein BraD [K01997]
braE (AASFL403_01360): High-affinity branched-chain amino acid transport system permease protein BraE [K01998]
metN (AASFL403_01365): Methionine import ATP-binding protein MetN [K01995]
AASFL403_01370: Putative ABC transporter ATP-binding protein [K01996]
AASFL403_01065: Lipoprotein [K02073]
AASFL403_14985: Lipoprotein [K02073]
AASFL403_01060: ABC transporter permease [K02072]
AASFL403_14990: ABC transporter permease [K02072]
macB (AASFL403_01055): Macrolide export ATP-binding/permease protein MacB [K02071]
lolD (AASFL403_14995): Lipoprotein-releasing system ATP-binding protein LolD [K02071]
dppE (AASFL403_03610): Dipeptide-binding protein DppE [K15580]
AASFL403_17615: Nickel-binding periplasmic protein [K15580]
oppB (AASFL403_03615): Oligopeptide transport system permease protein OppB [K15581]
oppC (AASFL403_03620): Oligopeptide transport system permease protein OppC [K15582]
nikD (AASFL403_09200): Nickel import ATP-binding protein NikD [K15583]
nikA (AASFL403_06955): nickel ABC transporter substrate-binding protein [K15584]
nikA (AASFL403_14255): nickel ABC transporter substrate-binding protein [K15584]
dppB (AASFL403_06960): Dipeptide transport system permease protein DppB [K15585]
nikB (AASFL403_14250): nickel ABC transporter permease subunit NikB [K15585]
dppC (AASFL403_06965): Dipeptide transport system permease protein DppC [K15586]
nikC (AASFL403_14245): nickel ABC transporter permease subunit NikC [K15586]
AASFL403_06970: Nickel-transporting ATPase [K15587; EC 7.2.2.11]
cydD (AASFL403_06975): ATP-binding/permease protein CydD [K10824; EC 7.2.2.11]
nikE (AASFL403_14235): nickel import ATP-binding protein NikE [K10824; EC 7.2.2.11]
yfmC (AASFL403_06380): Fe(3+)-citrate-binding protein YfmC [K23181]
fhuG (AASFL403_15585): Iron(3+)-hydroxamate import system permease protein FhuG [K23182]
AASFL403_15590: Fe(3+) dicitrate transport system permease protein [K23183]
AASFL403_19175: Fe/B12 periplasmic-binding domain-containing protein [K25286]
AASFL403_19170: Ferric enterobactin transport system permease protein [K23186]
AASFL403_19165: Putative ABC transporter permease protein [K23187]
AASFL403_19160: Iron-chelate-transporting ATPase [K23188; EC 7.2.2.17, 7.2.2.-]
AASFL403_09360: Metal ABC transporter substrate-binding lipoprotein [K09815]
znuB (AASFL403_09365): High-affinity zinc uptake system membrane protein ZnuB [K09816]
AASFL403_09370: ABC transporter F family member [K09817; EC 7.2.2.20]
troA (AASFL403_01000): Periplasmic zinc-binding protein TroA [K11707]
mntC (AASFL403_01015): Manganese transport system membrane protein MntC [K11708]
troD (AASFL403_01020): Zinc transport system membrane protein TroD [K11709]
sitB (AASFL403_01010): Manganese ABC transporter ATP-binding protein SitB [K11710; EC 7.2.2.5]
AASFL403_16425: Biotin transporter [K03523]
ecfT (AASFL403_16410): Energy-coupling factor transporter transmembrane protein EcfT [K16785]
ykoC (AASFL403_19605): Putative HMP/thiamine permease protein YkoC [K16785]
ecfT (AASFL403_19965): Energy-coupling factor transporter transmembrane protein EcfT [K16785]
hmuV (AASFL403_16420): Hemin import ATP-binding protein HmuV [K16786; EC 7.-.-.-]
znuC (AASFL403_16415): Zinc import ATP-binding protein ZnuC [K16787; EC 7.-.-.-]
AASFL403_22120: Transport permease protein [K09690]
tagH (AASFL403_22125): Teichoic acids export ATP-binding protein TagH [K09693; EC 7.5.2.4]
ftsX (AASFL403_22045): permease-like cell division protein FtsX [K09811]
ftsE (AASFL403_22040): cell division ATP-binding protein FtsE [K09812]
araG (AASFL403_14800): L-arabinose transport ATP-binding protein AraG [K16921]
msbA (AASFL403_05300): Lipid [K18889]
mdlA (AASFL403_09685): Multidrug resistance-like ATP-binding protein MdlA [K18889]
mdlA (AASFL403_14075): Multidrug resistance-like ATP-binding protein MdlA [K18889]
yknV (AASFL403_05305): Putative ABC transporter ATP-binding protein YknV [K18890]
yheH (AASFL403_09690): Putative multidrug resistance ABC transporter ATP-binding/permease protein YheH [K18890]
msbA (AASFL403_14080): Lipid [K18890]
AASFL403_19410: Xenobiotic-transporting ATPase [K18104; EC 7.6.2.2]
msbA (AASFL403_17750): Lipid [K18887]
yfiC (AASFL403_20760): Putative ABC transporter ATP-binding protein YfiC [K18887]
AASFL403_21365: Putative export ATP-binding/permease protein [K18887]
yfiC (AASFL403_17745): Putative ABC transporter ATP-binding protein YfiC [K18888]
AASFL403_20765: ABC transporter ATP-binding protein [K18888]
msbA (AASFL403_21360): Lipid [K18888]
cydC (AASFL403_05450): thiol reductant ABC exporter subunit CydC [K16012]
cydD (AASFL403_05445): thiol reductant ABC exporter subunit CydD [K16013]

[Compounds on the reference map, across all species]
Orthophosphate; L-Glutamate; D-Glucose; Heme; Manganese; Glycine; Zinc cation; L-Alanine; L-Lysine; L-Aspartate; Glutathione; Sulfate; L-Arginine; L-Glutamine; L-Serine; Copper; L-Ornithine; L-Phenylalanine; Urea; Nitrite; Sucrose; sn-Glycerol 3-phosphate; D-Fructose; Oligopeptide; Dipeptide; Choline; Glycerol; Biotin; D-Ribose; L-Leucine; Putrescine; L-Histidine; myo-Inositol; N-Acetyl-D-glucosamine; L-Proline; L-Amino acid; D-Mannose; Cobalt ion; D-Xylose; L-Valine; Cellobiose; L-Threonine; Maltose; Adenosine; Lactose; Nitrate; Taurine; Riboflavin; L-Arabinose; HCO3-; Nickel; Inosine; Uridine; Spermidine; Thiosulfate; Deoxyguanosine; D-Galacturonate; Lipopolysaccharide; Thiamine; Xylitol; Guanosine; Mannitol; L-Isoleucine; 5-Aminolevulinate; Pectate; Cytidine; Carnitine; L-Cystine; Raffinose; Erythritol; Deoxyuridine; Deoxyadenosine; Betaine; D-Sorbitol; D-Methionine; Phospholipid; Deoxycytidine; Choline sulfate; Cyclomaltodextrin; alpha,alpha-Trehalose; Orthophosphoric monoester; Hydroxyproline; Inositol 1-phosphate; 4-Trimethylammoniobutanoate; 4-Amino-5-hydroxymethyl-2-methylpyrimidine; Sodium cation; Cyanate; D-Allose; Phthalate; Xylobiose; Bacitracin; Chitobiose; Nopaline; D-Rhamnose; Xanthosine; Lipoprotein; Maltotriose; Maltodextrin; Oleandomycin; Isomaltotriose; Digalacturonate; 2-Aminoethylphosphonate; Galactose oligosaccharide; Methyl beta-D-galactoside; (E)-4-(Trimethylammonio)but-2-enoate; Octopine; Ciprofloxacin; Melibiose; Deoxyinosine; Vitamin B12; Fe(III)hydroxamate; Fe(III)dicitrate; Fe-enterobactin; Molybdate; Norfloxacin; Capsular polysaccharide; Lipo-oligosaccharide; Teichoic acid; Hemine; Sparfloxacin; Moxifloxacin; Polymyxin B; Colistin sulfate; Fe2+; Fe3+; Alkanesulfonate; Coelichelin; AI-2; Mannopine; Nickel(2+); N-Formyl-4-amino-5-aminomethyl-2-methylpyrimidine; alpha-1,5-L-Arabinobiose; alpha-1,5-L-Arabinotriose; alpha-1,5-L-Arabinotetraose; Aldotetraouronic acid; Tungstate; D-Galactofuranose; S-Methyl-L-cysteine; Maltotetraose
